# Protein modification > acetylation > N-terminal acetylase (NAA70)

Organism: Oryza alta
Source: MapMan bin assignment (PLAZA 5.0)

Genes assigned to this bin (2):
- GWHGAZTO072945
- GWHGAZTO021337

Identifier: 18.2.6
Parent bin: Protein modification > acetylation
